L-leucine degradation in Blastocystis sp. ATCC 50177/Nand II

Class: Amino-acid degradation. Proteins placed by automatic annotation (unreviewed entries).

Sub-pathway: (S)-3-hydroxy-3-methylglutaryl-CoA from 3-isovaleryl-CoA
Step 2 of 3: methylcrotonoyl-CoA carboxylase (EC 6.4.1.4). Genes: AV274_3049 (A0A196SDY7)
  3-methylbut-2-enoyl-CoA + hydrogencarbonate + ATP = 3-methyl-(2E)-glutaconyl-CoA + ADP + phosphate + H(+) [RHEA:13589]
